MapMan bin: Phytohormone action > gibberellin > modification and degradation > gibberellin 2-oxidase (Ga2-Ox)
Species: Citrus clementina
Database: MapMan bin assignment (PLAZA 5.0)
Identifier: 11.6.3.4
Parent bin: Phytohormone action > gibberellin > modification and degradation

Genes assigned to this bin (4):
LOC18050091 LOC18050721 LOC18049951 LOC18031378
